cis-vaccenate biosynthesis in Halopteris paniculata
Subsystem of phaeogem Halopteris paniculata, a genome-scale metabolic model of Halopteris paniculata. It holds 5 reactions and 15 genes.

1. (Z)-hexadec-11-enoyl-[acyl-carrier protein]:malonyl-[acyl-carrier protein] C-acyltransferase (decarboxylating) (2.3.1.179-RXN)
   a palmitoleoyl-[acp] + a malonyl-[acp] + H+ -> an (11Z)-3-oxooctadec-11-enoyl-[acp] + CO2 + a soluble [acyl-carrier protein]  (cytosol)
   Genes: H_paniculata_contig6150_13865_1

2. 3-oxo-cis-vaccenoyl-[acyl-carrier protein] reductase (RXN-9556)
   an (11Z)-3-oxooctadec-11-enoyl-[acp] + NADPH + H+ -> a (3R,11Z)-3-hydroxyoctadec-11-enoyl-[acp] + NADP+  (cytosol)
   Genes: (H_paniculata_contig1722_4022_1) or (H_paniculata_contig15976_3464_1) or (H_paniculata_contig1301_1891_1) or (H_paniculata_contig18_4341_1) or (H_paniculata_contig42378_10835_1) or (H_paniculata_contig10632_412_1 and H_paniculata_contig6973_14917_1 and H_paniculata_contig9253_17042_1 and H_paniculata_contig18_4341_1)

3. 3-hydroxy-cis-vaccenoyl-[acyl-carrier protein] dehydratase (RXN-9557)
   a (3R,11Z)-3-hydroxyoctadec-11-enoyl-[acp] -> a (2E,11Z)-octadeca-2,11-dienoyl-[acp] + H2O  (cytosol)
   Genes: H_paniculata_contig8360_16377_1

4. RXN-9558
   NADH + H+ + a (2E,11Z)-octadeca-2,11-dienoyl-[acp] -> a cis-vaccenoyl-[acp] + NAD+  (cytosol)
   Genes: (H_paniculata_contig1091_594_1) or (H_paniculata_contig176_4187_1)

5. RXN-9555
   a cis-vaccenoyl-[acp] + H2O -> cis-vaccenate + a soluble [acyl-carrier protein] + H+  (cytosol)
   Genes: (H_paniculata_contig3208_8637_1) or (H_paniculata_contig15916_3427_1) or (H_paniculata_contig41706_10716_1 and H_paniculata_contig15916_3427_1)